O-Antigen nucleotide sugar biosynthesis - Candidatus Amoebophilus asiaticus
KEGG pathway aas00541
Organism: Candidatus Amoebophilus asiaticus (Prokaryotes > Bacteria > Bacteroidota > Amoebophilus)
Projected from a reference pathway through KEGG orthologs, so not all of it need apply to this organism.
Class: Metabolism > Glycan biosynthesis and metabolism

The O-antigen is a repetitive glycan polymer with a repeat unit of two to six sugar residues, and comprises the outermost and immunogenic domain of the lipopolysaccharide (map00540). Most of the sugar residues are derived from nucleotide sugars and the genes for their biosynthesis seem to be well conserved among Gram-negative bacterial species. They include UDP-sugars synthesized from Glc-1P via UDP-Glc or from GlcNAc-1P via UDP-GlcNAc, GDP-sugars synthesized from Fru-6P via GDP-Man, and dTDP-sugars and CDP-sugars synthesized from Glc-1P via dTDP-Glc and CDP-Glc, respectively. CMP-sugars are also synthesized from UDP-GlcNAc. The O-antigen nucleotide sugar biosynthesis genes often form gene clusters with glycosyltransferase genes and other processing genes such as for translocation and polymerization.

dTDP-L-Rha biosynthesis, Glc-1P => dTDP-L-Rha (module M00793, complete in this genome):
Step 1: D-Glucose 1-phosphate => dTDP-glucose. dTTP + D-Glucose 1-phosphate <=> Diphosphate + dTDP-glucose (R02328, EC 2.7.7.24). Catalysed by glucose-1-phosphate thymidylyltransferase: Aasi_0077.
Step 2: dTDP-glucose => dTDP-4-oxo-6-deoxy-D-glucose. dTDP-glucose <=> dTDP-4-oxo-6-deoxy-D-glucose + H2O (R06513, EC 4.2.1.46). Catalysed by dTDP-glucose 4,6-dehydratase: Aasi_1064.
Step 3: dTDP-4-oxo-6-deoxy-D-glucose <=> dTDP-4-dehydro-beta-L-rhamnose (R06514, EC 5.1.3.13). Catalysed by dTDP-4-dehydrorhamnose 3,5-epimerase: Aasi_1062.
Step 4: dTDP-4-dehydro-beta-L-rhamnose => dTDP-L-rhamnose. dTDP-L-rhamnose + NADP+ <=> dTDP-4-dehydro-beta-L-rhamnose + NADPH + H+ (R02777, EC 1.1.1.133). Catalysed by dTDP-4-dehydrorhamnose reductase: Aasi_1063.

Further reactions:
- D-Mannose 1-phosphate <=> GDP-mannose. GTP + D-Mannose 1-phosphate <=> Diphosphate + GDP-mannose (R00885, EC 2.7.7.13). Catalysed by mannose-1-phosphate guanylyltransferase: Aasi_0119.

Other genes on the map:
- Aasi_0016: phosphoglucomutase/phosphomannomutase alpha/beta/alpha domain I [K01840; EC 5.4.2.8]

Compounds on the reference map, across all species:
UDP-glucose; UDP-N-acetyl-alpha-D-glucosamine; UDP-alpha-D-galactose; D-Fructose 6-phosphate; GDP-mannose; D-Glucose 1-phosphate; CMP-N-acetylneuraminate; UDP-glucuronate; UDP-N-acetyl-D-galactosamine; N-Acetylneuraminate; D-Mannose 6-phosphate; GDP-L-fucose; CDP-glucose; UDP-D-galacturonate; D-Mannose 1-phosphate; N-Acetyl-D-mannosamine; dTDP-4-dehydro-beta-L-rhamnose; dTDP-glucose; UDP-N-acetyl-D-mannosamine; CDP-4-dehydro-6-deoxy-D-glucose; GDP-4-dehydro-6-deoxy-D-mannose; CDP-abequose; UDP-L-iduronate; GDP-6-deoxy-D-talose; GDP-6-deoxy-D-mannose; dTDP-6-deoxy-beta-L-talose; dTDP-L-rhamnose; CDP-3,6-dideoxy-D-glucose; CDP-3,6-dideoxy-D-mannose; UDP-alpha-D-galactofuranose; dTDP-4-amino-4,6-dideoxy-D-glucose; CDP-4-dehydro-3,6-dideoxy-D-glucose; dTDP-4-amino-4,6-dideoxy-D-galactose; N-Acetyl-alpha-D-glucosamine 1-phosphate; UDP-N-acetyl-2-amino-2-deoxy-D-glucuronate; UDP-2-acetamido-4-dehydro-2,6-dideoxyglucose; UDP-2-acetamido-4-amino-2,4,6-trideoxy-alpha-D-glucose; dTDP-4-acetamido-4,6-dideoxy-D-glucose; UDP-N-acetyl-D-mannosaminouronate; dTDP-D-fucose; dTDP-4-oxo-6-deoxy-D-glucose; dTDP-3-oxo-6-deoxy-D-glucose; dTDP-3-amino-3,6-dideoxy-D-glucose; UDP-N-acetyl-D-galactosaminuronic acid; CDP-4-dehydro-3,6-dideoxy-D-glucose epimer; CDP-ascarylose; UDP-2,3-diacetamido-2,3-dideoxy-alpha-D-glucuronate; UDP-2,3-diacetamido-2,3-dideoxy-alpha-D-mannuronate; UDP-2-acetamido-2,6-dideoxy-beta-L-arabino-hexos-4-ulose; dTDP-3-amino-3,6-dideoxy-alpha-D-galactopyranose; dTDP-3-dehydro-6-deoxy-alpha-D-galactopyranose; UDP-4-amino-4,6-dideoxy-N-acetyl-beta-L-altrosamine; UDP-2,4-bis(acetamido)-2,4,6-trideoxy-beta-L-altropyranose; 2,4-Bis(acetamido)-2,4,6-trideoxy-beta-L-altropyranose; Pseudaminic acid; CMP-pseudaminic acid; dTDP-3-acetamido-3,6-dideoxy-alpha-D-galactopyranose; UDP-2-acetamido-3-amino-2,3-dideoxy-alpha-D-glucuronate; UDP-2-acetamido-2-deoxy-alpha-D-ribo-hex-3-uluronate; dTDP-4-acetamido-4,6-dideoxy-alpha-D-galactose; GDP-4-dehydro-3,6-dideoxy-alpha-D-mannose; GDP-beta-L-colitose; GDP-4-amino-4,6-dideoxy-alpha-D-mannose; GDP-4-acetamido-4,6-dideoxy-alpha-D-mannose; dTDP-alpha-D-fucofuranose; UDP-2-acetamido-2,6-dideoxy-beta-L-talose; UDP-2-acetamido-2,6-dideoxy-beta-L-lyxo-4-hexulose; UDP-N-acetyl-beta-L-fucosamine; UDP-2-acetamido-2-deoxy-alpha-D-galacturonamide; UDP-2,3-dideoxy-2-acetamido-3-acetamidino-alpha-D-mannuronic acid; UDP-2-acetamido-4-(D-alanylamino)-2,4,6-trideoxy-alpha-D-glucopyranose; UDP-2-acetamido-4-(D-alanylamino)-2,4,6-trideoxy-alpha-D-mannopyranose; 2-Acetamido-4-(D-alanylamino)-2,4,6-trideoxy-D-mannopyranose; 5-N-Acetyl-7-N-(D-alanyl)-legionaminic acid; CMP-5-N-acetyl-7-N-(D-alanyl)-legionaminic acid; UDP-2,4-diacetamido-2,4,6-trideoxy-beta-L-idose; UDP-2,4-diacetamido-2,4,6-trideoxy-beta-L-gulose; 2,4-Diacetamido-2,4,6-trideoxy-beta-L-gulose; 5,7-Diacetamido-3,5,7,9-tetradeoxy-L-glycero-D-galacto-non-2-ulosonic acid; CMP-5,7-diacetamido-3,5,7,9-tetradeoxy-L-glycero-D-galacto-non-2-ulosonic acid; dTDP-3-acetamido-3,6-dideoxy-alpha-D-glucose; UDP-2-acetamido-2,6-dideoxy-beta-L-mannose; UDP-2-acetamido-2,6-dideoxy-beta-L-glucose; UDP-2-acetamido-2,6-dideoxy-alpha-D-galactose; UDP-2-acetamido-2,6-dideoxy-alpha-D-glucose; UDP-2,6-dideoxy-2-acetamidino-beta-L-galactose; UDP-4-amino-4,6-dideoxy-N-acetyl-beta-L-idosamine; GDP-N-formyl-alpha-D-perosamine; UDP-2-acetamido-4-amino-2,4,6-trideoxy-D-galactose; UDP-2-acetamido-2-deoxy-L-altruronic acid

Modules complete in this genome:
- dTDP-L-Rha biosynthesis, Glc-1P => dTDP-L-Rha (M00793)

Related pathways:
- Amino sugar and nucleotide sugar metabolism
